# D-Amino acid metabolism - Roseivirga spongicola
KEGG pathway rsr00470
Organism: Roseivirga spongicola (Prokaryotes > Bacteria > Bacteroidota > Roseivirga)
Projected from a reference pathway through KEGG orthologs, so not all of it need apply to this organism.
Class: Metabolism > Metabolism of other amino acids

## Hydroxyproline degradation, trans-4-hydroxy-L-proline => 2-oxoglutarate (module M00948, partly present)
1. Hydroxyproline <=> cis-4-Hydroxy-D-proline (R03296, EC 5.1.1.8). Catalysed by 4-hydroxyproline epimerase: T7867_03185.
2. cis-4-Hydroxy-D-proline => 1-Pyrroline-4-hydroxy-2-carboxylate. Reaction R11428. No gene is listed for this step.
3. 1-Pyrroline-4-hydroxy-2-carboxylate => 2,5-Dioxopentanoate. 1-Pyrroline-4-hydroxy-2-carboxylate + H2O <=> 2,5-Dioxopentanoate + Ammonia (R02280, EC 3.5.4.22). Catalysed by 1-pyrroline-4-hydroxy-2-carboxylate deaminase: T7867_03175.
4. 2,5-Dioxopentanoate => 2-Oxoglutarate. 2,5-Dioxopentanoate + NADP+ + H2O <=> 2-Oxoglutarate + NADPH + H+ (R00264, EC 1.2.1.26). Catalysed by 2,5-dioxopentanoate dehydrogenase: T7867_03180.

## Further reactions
- L-Alanine <=> D-Alanine (R00401, EC 5.1.1.1). Catalysed by Alr-MurF fusion protein: T7867_04250.
- D-Alanine => D-Alanyl-D-alanine. ATP + 2 D-Alanine <=> ADP + Orthophosphate + D-Alanyl-D-alanine (R01150, EC 6.3.2.4). Catalysed by D-alanine-D-alanine ligase: ddlA (T7867_13520).
- D-Glutamine => D-Glutamate. D-Glutamine + H2O <=> D-Glutamate + Ammonia (R01579, EC 3.5.1.2). Catalysed by glutaminase: T7867_12615.
- D-Glutamate => UDP-N-acetylmuramoyl-L-alanyl-D-glutamate. ATP + UDP-N-acetylmuramoyl-L-alanine + D-Glutamate <=> ADP + Orthophosphate + UDP-N-acetylmuramoyl-L-alanyl-D-glutamate (R02783, EC 6.3.2.9). Catalysed by UDP-N-acetylmuramoylalanine--D-glutamate ligase: murD (T7867_09665).
- L-Glutamate <=> D-Glutamate (R00260, EC 5.1.1.3). Catalysed by glutamate racemase: murI (T7867_08385).
- D-Phenylalanine => Phenylpyruvate. D-Phenylalanine + H2O + Quinone <=> Phenylpyruvate + Ammonia + Hydroquinone (R01374, EC 1.4.5.1). Catalysed by D-amino-acid dehydrogenase: T7867_03190.
- LL-2,6-Diaminoheptanedioate <=> meso-2,6-Diaminoheptanedioate (R02735, EC 5.1.1.7). Catalysed by diaminopimelate epimerase: dapF (T7867_03410).
- meso-2,6-Diaminoheptanedioate => L-Lysine. meso-2,6-Diaminoheptanedioate <=> L-Lysine + CO2 (R00451, EC 4.1.1.20). Catalysed by diaminopimelate decarboxylase: lysA (T7867_04210).
